Organism: Nocardia asteroides NBRC 15531. Proteins placed by automatic annotation (unreviewed entries).

Sub-pathway: UDP from UMP (UMPK route)
Step 1 of 1: UMP kinase (EC 2.7.4.22). Genes: pyrH (NCAST_05_03960, U5E9V8)
  UMP + ATP = UDP + ADP [RHEA:24400]

Sub-pathway: CTP from UDP
Step 2 of 2: CTP synthase (glutamine hydrolyzing) (EC 6.3.4.2). Genes: pyrG (NCAST_10_00100, U5E3F1)
  UTP + L-glutamine + ATP + H2O = CTP + L-glutamate + ADP + phosphate + 2 H(+) [RHEA:26426]
  L-glutamine + H2O = L-glutamate + NH4(+) [RHEA:15889]
  UTP + NH4(+) + ATP = CTP + ADP + phosphate + 2 H(+) [RHEA:16597]

Pathway: CTP biosynthesis via de novo pathway (pyrimidine metabolism) in Nocardia asteroides NBRC 15531.
